Organism: Arabidopsis thaliana
Source: MapMan bin assignment (Mercator4 X4, Ensembl Plants 39)

Genes assigned to this bin (1):
- OTP86 (Tetratricopeptide repeat (TPR)-like superfamily protein)

MapMan bin: RNA processing > organelle machineries > RNA editing > plastidial RNA editing > OTP86 RNA editing factor
Identifier: 16.10.3.4.13
Parent bin: RNA processing > organelle machineries > RNA editing > plastidial RNA editing
